Gut microbiome atlas model msp_1389: Cysteine and methionine metabolism
Organism: unclassified Anaeroplasmataceae (metagenomic species pangenome msp_1389)
20 reactions.
The model file names no subsystems; reactions are grouped by the subsystem or pathway that their identifiers have in BiGG, VMH, KEGG or MetaCyc, so a group may be only a fragment of its pathway.

1. serine O-acetyltransferase (rxn00423), EC 2.3.1.30
   Acetyl-CoA + L-Serine -> CoA + O-Acetyl-L-serine  (cytosol)

2. O3-Acetyl-L-serine acetate-lyase (adding hydrogen sulfide) (rxn00649), EC 2.5.1.47, 2.5.1.65, 4.2.99.8
   H2S + O-Acetyl-L-serine -> Acetate + H+ + L-Cysteine  (cytosol)

3. L-Cysteine L-homocysteine-lyase (deaminating) (rxn00566), EC 4.1.99.1, 4.4.1.1, 4.4.1.8
   H2O + L-Cysteine -> NH3 + Pyruvate + H2S  (cytosol)

4. L-Cystine Lysteine-lyase (deaminating) (rxn01735), EC 4.4.1.1, 4.4.1.8
   H2O + L-Cystine <-> NH3 + Pyruvate + Thiocysteine  (cytosol)

5. O-Acetyl-L-homoserine acetate-lyase (adding methanethiol) (rxn00952), EC 2.5.1.49, 4.2.99.8, 4.2.99.10
   H2S + O-Acetyl-L-homoserine -> Acetate + H+ + Homocysteine  (cytosol)

6. 5-Methyltetrahydrofolate:L-homocysteine S-methyltransferase (rxn00693), EC 2.1.1.13, 2.1.1.14
   5-Methyltetrahydrofolate + Homocysteine -> L-Methionine + Tetrahydrofolate  (cytosol)

7. ATP:L-methione S-adenosyltransferase (rxn00126), EC 2.5.1.6
   H2O + ATP + L-Methionine <-> Phosphate + PPi + S-Adenosyl-L-methionine  (cytosol)

8. S-Adenosyl-L-methionine carboxy-lyase (rxn00127), EC 4.1.1.50
   S-Adenosyl-L-methionine + H+ -> CO2 + S-Adenosylmethioninamine  (cytosol)

9. S-Adenosylmethioninamine:putrescine 3-aminopropyltransferase (rxn01406), EC 2.5.1.16
   Putrescine + S-Adenosylmethioninamine -> H+ + 5-Methylthioadenosine + Spermidine  (cytosol)

10. 5'-Methylthioadenosine:orthophosphate (rxn01022), EC 2.4.2.28
   Phosphate + H+ + 5-Methylthioadenosine <-> Adenine + methylthioribose-1-phosphate  (cytosol)

11. S-Adenosyl-L-homocysteine homocysteinylribohydrolase (rxn00143), EC 3.2.2.9
   H2O + S-Adenosyl-homocysteine <-> Adenine + S-Ribosylhomocysteine  (cytosol)

12. 5-Methylthio-5-deoxy-D-ribose-1-phosphate ketol-isomerase (rxn03057), EC 5.3.1.23
   methylthioribose-1-phosphate <-> methylthioribulose-1-phosphate  (cytosol)

13. S-Methyl-5-thio-D-ribulose-1-phosphate hydro-lyase (rxn05104), EC 4.2.1.109
   methylthioribulose-1-phosphate -> H2O + 2,3-diketo5-methylthio-1-phosphopentane  (cytosol)

14. S-Adenosyl-L-methionine:DNA (cytosine-5-)-methyltransferase (rxn06799), EC 2.1.1.37
   S-Adenosyl-L-methionine + DNA cytosine -> S-Adenosyl-homocysteine + H+ + DNA 5-methylcytosine  (cytosol)

15. 2-keto-4-methylthiobutyrate transamination (rxn05108), EC 2.6.1.5, 2.6.1.57
   L-Glutamate + 4-methylthio 2-oxobutyrate <-> 2-Oxoglutarate + L-Methionine  (cytosol)

16. L-Cysteine:oxygen oxidoreductase (rxn00645), EC 1.13.11.20
   O2 + L-Cysteine -> H+ + 3-Sulfinoalanine  (cytosol)

17. L-Serine hydro-lyase (deaminating) (rxn00426), EC 4.3.1.17
   L-Serine <-> H2O + Dehydroalanine  (cytosol)

18. Acetyl-CoA:L-homoserine O-acetyltransferase (rxn01303), EC 2.3.1.31
   Acetyl-CoA + L-Homoserine -> CoA + O-Acetyl-L-homoserine  (cytosol)

19. O-Acetyl-L-homoserine acetate-lyase (adding methanethiol) (rxn06078), EC 2.5.1.49
   H2S2O3 + O-Acetyl-L-homoserine + trdrd -> Acetate + Sulfite + Homocysteine + trdox  (cytosol)

20. Succinyl-CoA:L-homoserine O-succinyltransferase (rxn01304), EC 2.3.1.46
   Succinyl-CoA + L-Homoserine -> CoA + O-Succinyl-L-homoserine  (cytosol)